Lysine biosynthesis - Fimbriimonas ginsengisoli
KEGG pathway fgi00300
Organism: Fimbriimonas ginsengisoli (Prokaryotes > Bacteria > Armatimonadota > Fimbriimonas)
Derived from the reference map by orthology, which does not show that the pathway is active here.
Class: Metabolism > Amino acid metabolism

[Lysine biosynthesis, succinyl-DAP pathway, aspartate => lysine (module M00016, complete in this genome)]
1. L-Aspartate => 4-Phospho-L-aspartate. ATP + L-Aspartate <=> ADP + 4-Phospho-L-aspartate (R00480, EC 2.7.2.4). Catalysed by aspartate kinase: OP10G_3345.
2. 4-Phospho-L-aspartate => L-Aspartate 4-semialdehyde. L-Aspartate 4-semialdehyde + Orthophosphate + NADP+ <=> 4-Phospho-L-aspartate + NADPH + H+ (R02291, EC 1.2.1.11). Catalysed by aspartate-semialdehyde dehydrogenase: OP10G_0501.
3. L-Aspartate 4-semialdehyde => (2S,4S)-4-Hydroxy-2,3,4,5-tetrahydrodipicolinate. L-Aspartate 4-semialdehyde + Pyruvate <=> (2S,4S)-4-Hydroxy-2,3,4,5-tetrahydrodipicolinate + H2O (R10147, EC 4.3.3.7). Catalysed by 4-hydroxy-tetrahydrodipicolinate synthase: OP10G_1692, OP10G_4720.
4. (2S,4S)-4-Hydroxy-2,3,4,5-tetrahydrodipicolinate => 2,3,4,5-Tetrahydrodipicolinate. 2,3,4,5-Tetrahydrodipicolinate + NAD+ + H2O <=> (2S,4S)-4-Hydroxy-2,3,4,5-tetrahydrodipicolinate + NADH + H+ (R04198, EC 1.17.1.8). Catalysed by 4-hydroxy-tetrahydrodipicolinate reductase: OP10G_0234. Alternatively: 2,3,4,5-Tetrahydrodipicolinate + NADP+ + H2O <=> (2S,4S)-4-Hydroxy-2,3,4,5-tetrahydrodipicolinate + NADPH + H+ (R04199, EC 1.17.1.8). Catalysed by 4-hydroxy-tetrahydrodipicolinate reductase: OP10G_0234.
5. 2,3,4,5-Tetrahydrodipicolinate => N-Succinyl-2-L-amino-6-oxoheptanedioate. Succinyl-CoA + 2,3,4,5-Tetrahydrodipicolinate + H2O <=> CoA + N-Succinyl-2-L-amino-6-oxoheptanedioate (R04365, EC 2.3.1.117). Catalysed by 2,3,4,5-tetrahydropyridine-2,6-dicarboxylate N-succinyltransferase: OP10G_3420.
6. N-Succinyl-2-L-amino-6-oxoheptanedioate <=> N-Succinyl-LL-2,6-diaminoheptanedioate. N-Succinyl-LL-2,6-diaminoheptanedioate + 2-Oxoglutarate <=> N-Succinyl-2-L-amino-6-oxoheptanedioate + L-Glutamate (R04475, EC 2.6.1.17). Catalysed by acetylornithine/N-succinyldiaminopimelate aminotransferase: OP10G_1531.
7. N-Succinyl-LL-2,6-diaminoheptanedioate => LL-2,6-Diaminoheptanedioate. N-Succinyl-LL-2,6-diaminoheptanedioate + H2O <=> Succinate + LL-2,6-Diaminoheptanedioate (R02734, EC 3.5.1.18). Catalysed by succinyl-diaminopimelate desuccinylase: OP10G_3419, OP10G_3511.
8. LL-2,6-Diaminoheptanedioate <=> meso-2,6-Diaminoheptanedioate (R02735, EC 5.1.1.7). Catalysed by diaminopimelate epimerase: OP10G_0853, OP10G_4558.
9. meso-2,6-Diaminoheptanedioate => L-Lysine. meso-2,6-Diaminoheptanedioate <=> L-Lysine + CO2 (R00451, EC 4.1.1.20). Catalysed by diaminopimelate decarboxylase: OP10G_0085.

[Further reactions]
* meso-2,6-Diaminoheptanedioate => UDP-N-acetylmuramoyl-L-alanyl-gamma-D-glutamyl-meso-2,6-diaminopimelate. ATP + UDP-N-acetylmuramoyl-L-alanyl-D-glutamate + meso-2,6-Diaminoheptanedioate <=> ADP + Orthophosphate + UDP-N-acetylmuramoyl-L-alanyl-gamma-D-glutamyl-meso-2,6-diaminopimelate (R02788, EC 6.3.2.13). Catalysed by UDP-N-acetylmuramoyl-L-alanyl-D-glutamate--2,6-diaminopimelate ligase: OP10G_4791.
* UDP-N-acetylmuramoyl-L-alanyl-gamma-D-glutamyl-meso-2,6-diaminopimelate => UDP-N-acetylmuramoyl-L-alanyl-D-glutamyl-6-carboxy-L-lysyl-D-alanyl-D-alanine. ATP + UDP-N-acetylmuramoyl-L-alanyl-gamma-D-glutamyl-meso-2,6-diaminopimelate + D-Alanyl-D-alanine <=> ADP + Orthophosphate + UDP-N-acetylmuramoyl-L-alanyl-D-glutamyl-6-carboxy-L-lysyl-D-alanyl-D-alanine (R04617, EC 6.3.2.10). Catalysed by UDP-N-acetylmuramoyl-tripeptide--D-alanyl-D-alanine ligase: OP10G_4790.
* L-Homoserine <=> L-Aspartate 4-semialdehyde. L-Homoserine + NAD+ <=> L-Aspartate 4-semialdehyde + NADH + H+ (R01773, EC 1.1.1.3). Catalysed by homoserine dehydrogenase: OP10G_4814.
* L-Homoserine <=> L-Aspartate 4-semialdehyde. L-Homoserine + NADP+ <=> L-Aspartate 4-semialdehyde + NADPH + H+ (R01775, EC 1.1.1.3). Catalysed by homoserine dehydrogenase: OP10G_4814.

[Compounds on the reference map, across all species]
Acetyl-CoA; 2-Oxoglutarate; L-Lysine; L-Aspartate; L-Homoserine; 2-Oxoadipate; L-Aspartate 4-semialdehyde; N6-(L-1,3-Dicarboxypropyl)-L-lysine; LL-2,6-Diaminoheptanedioate; meso-2,6-Diaminoheptanedioate; L-2-Aminoadipate; (R)-2-Hydroxybutane-1,2,4-tricarboxylate; 4-Phospho-L-aspartate; L-2-Amino-6-oxoheptanedioate; 2,3,4,5-Tetrahydrodipicolinate; (Z)-But-1-ene-1,2,4-tricarboxylate; L-2-Aminoadipate 6-semialdehyde; N6-Acetyl-LL-2,6-diaminoheptanedioate; N-Succinyl-LL-2,6-diaminoheptanedioate; N-Succinyl-2-L-amino-6-oxoheptanedioate; UDP-N-acetylmuramoyl-L-alanyl-gamma-D-glutamyl-meso-2,6-diaminopimelate; UDP-N-acetylmuramoyl-L-alanyl-D-glutamyl-6-carboxy-L-lysyl-D-alanyl-D-alanine; alpha-Aminoadipoyl-S-acyl enzyme; N-Acetyl-L-2-amino-6-oxopimelate; L-2-Aminoadipate adenylate; Homoisocitrate; L-Pyrrolysine; LysW-gamma-L-alpha-aminoadipate; LysW-gamma-L-alpha-aminoadipyl 6-phosphate; LysW-gamma-L-alpha-aminoadipate 6-semialdehyde; LysW-gamma-L-lysine; (2S,4S)-4-Hydroxy-2,3,4,5-tetrahydrodipicolinate; (2R,3R)-3-Methylornithine; (2R,3R)-3-Methylornithinyl-N6-lysine; (2R,3R)-3-Methylglutamyl-5-semialdehyde-N6-lysine

[Modules complete in this genome]
* Lysine biosynthesis, succinyl-DAP pathway, aspartate => lysine (M00016)

[Related pathways]
* Glycolysis / Gluconeogenesis; Citrate cycle (TCA cycle); Alanine, aspartate and glutamate metabolism; Glycine, serine and threonine metabolism; Lysine degradation; Peptidoglycan biosynthesis; Pyruvate metabolism
